CTP biosynthesis via de novo pathway in Dolosigranulum pigrum ATCC 51524

Class: Pyrimidine metabolism. Proteins placed by automatic annotation (unreviewed entries).

Sub-pathway: UDP from UMP (UMPK route)
Step 1 of 1: UMP kinase (EC 2.7.4.22). Genes: pyrH (HMPREF9703_01138, H3NF07)
  UMP + ATP = UDP + ADP [RHEA:24400]

Sub-pathway: CTP from UDP
Step 2 of 2: CTP synthase (glutamine hydrolyzing) (EC 6.3.4.2). Genes: pyrG (HMPREF9703_00155, H3NC74)
  UTP + L-glutamine + ATP + H2O = CTP + L-glutamate + ADP + phosphate + 2 H(+) [RHEA:26426]
  UTP + NH4(+) + ATP = CTP + ADP + phosphate + 2 H(+) [RHEA:16597]
  L-glutamine + H2O = L-glutamate + NH4(+) [RHEA:15889]
